Trehalose biosynthesis in Cellulomonas triticagri

Class: Glycan biosynthesis. Proteins placed by automatic annotation (unreviewed entries).

Member: trehalose-phosphatase (EC 3.1.3.12). Genes: otsB (EBM89_07790, A0A3M2JGH5)
  alpha,alpha-trehalose 6-phosphate + H2O = alpha,alpha-trehalose + phosphate [RHEA:23420]
Other members. Genes: treZ (EBM89_05385, A0A3M2JSJ1)
